Heme A biosynthesis in Ancylobacter aquaticus

Class: Porphyrin-containing compound metabolism. Proteins placed by automatic annotation (unreviewed entries).

Sub-pathway: heme A from heme O
Step 1 of 1: heme a synthase (EC 1.17.99.9). Genes: ctaA (EV667_2253, A0A4R1I2S1)
  Fe(II)-heme o + 2 A + H2O = Fe(II)-heme a + 2 AH2 [RHEA:63388]
